Protein glycosylation in Betta splendens

Class: Protein modification. Proteins placed by automatic annotation (unreviewed entries).

Member: alpha-1,3-mannosyl-glycoprotein 2-beta-N-acetylglucosaminyltransferase (EC 2.4.1.101). Genes: mgat1a (A0A6P7KRK0)
  N(4)-(alpha-D-Man-(1->3)-[alpha-D-Man-(1->3)-[alpha-D-Man-(1->6)]-alpha-D-Man-(1->6)]-beta-D-Man-(1->4)-beta-D-GlcNAc-(1->4)-beta-D-GlcNAc)-L-asparaginyl-[protein] (N-glucan mannose isomer 5A1,2) + UDP-N-acetyl-alpha-D-glucosamine = N(4)-{beta-D-GlcNAc-(1->2)-alpha-D-Man-(1->3)-[alpha-D-Man-(1->3)-[alpha-D-Man-(1->6)]-alpha-D-Man-(1->6)]-beta-D-Man-(1->4)-beta-D-GlcNAc-(1->4)-beta-D-GlcNAc}-L-asparaginyl-[protein] + UDP + H(+) [RHEA:11456]
Member: glycoprotein 6-alpha-L-fucosyltransferase (EC 2.4.1.68). Genes: fut8b (A0A6P7LU73)
  N(4)-{beta-D-GlcNAc-(1->2)-alpha-D-Man-(1->3)-[beta-D-GlcNAc-(1->2)-alpha-D-Man-(1->6)]-beta-D-Man-(1->4)-beta-D-GlcNAc-(1->4)-beta-D-GlcNAc}-L-asparaginyl-[protein] + GDP-beta-L-fucose = an N(4)-{beta-D-GlcNAc-(1->2)-alpha-D-Man-(1->3)-[beta-D-GlcNAc-(1->2)-alpha-D-Man-(1->6)]-beta-D-Man-(1->4)-beta-D-GlcNAc-(1->4)-[alpha-L-Fuc-(1->6)]-beta-D-GlcNAc}-L-asparaginyl-[protein] + GDP + H(+) [RHEA:12985]
Member: UDP-N-acetylglucosamine--dolichyl-phosphate N-acetylglucosaminephosphotransferase (EC 2.7.8.15). Genes: dpagt1 (A0A6P7PF45)
  a di-trans,poly-cis-dolichyl phosphate + UDP-N-acetyl-alpha-D-glucosamine = an N-acetyl-alpha-D-glucosaminyl-diphospho-di-trans,poly-cis-dolichol + UMP [RHEA:13289]
Member: dolichyldiphosphatase (EC 3.6.1.43). Genes: dolpp1 (A0A6P7P0A4)
  a di-trans,poly-cis-dolichyl diphosphate + H2O = a di-trans,poly-cis-dolichyl phosphate + phosphate + H(+) [RHEA:14385]
Member: xylosylprotein 4-beta-galactosyltransferase (EC 2.4.1.133). Genes: b4galt7 (A0A6P7NR96)
  3-O-(beta-D-xylosyl)-L-seryl-[protein] + UDP-alpha-D-galactose = 3-O-(beta-D-galactosyl-(1->4)-beta-D-xylosyl)-L-seryl-[protein] + UDP + H(+) [RHEA:15297]
Member: N-acetylgalactosaminide beta-1,3-galactosyltransferase (EC 2.4.1.122). Genes: c1galt1lb (A0A6P7MNR8), c1galt1la (A0A6P7N0J9), c1galt1a (A0A6P7NZH3)
  an N-acetyl-alpha-D-galactosaminyl derivative + UDP-alpha-D-galactose = a beta-D-galactosyl-(1->3)-N-acetyl-alpha-D-galactosaminyl derivative + UDP + H(+) [RHEA:15621]
Member: alpha-1,6-mannosyl-glycoprotein 6-beta-N-acetylglucosaminyltransferase (EC 2.4.1.155). Genes: LOC114846269 (A0A6P7L8G7), LOC114847546 (A0A6P7LF86), LOC114860725 (A0A6P7NB60), mgat5 (A0A6P7PEZ9)
  N(4)-{beta-D-GlcNAc-(1->2)-[beta-D-GlcNAc-(1->4)]-alpha-D-Man-(1->3)-[beta-D-GlcNAc-(1->2)-alpha-D-Man-(1->6)]-beta-D-Man-(1->4)-beta-D-GlcNAc-(1->4)-beta-D-GlcNAc}-L-asparaginyl-[protein] + UDP-N-acetyl-alpha-D-glucosamine = N(4)-{beta-D-GlcNAc-(1->2)-[beta-D-GlcNAc-(1->4)]-alpha-D-Man-(1->3)-[beta-D-GlcNAc-(1->2)-[beta-D-GlcNAc-(1->6)]-alpha-D-Man-(1->6)]-beta-D-Man-(1->4)-beta-D-GlcNAc-(1->4)-beta-D-GlcNAc}-L-asparaginyl-[protein] + UDP + H(+) [RHEA:16921]
Member: dolichyl-phosphate-mannose--protein mannosyltransferase (EC 2.4.1.109). Genes: pomt1 (A0A6P7NGQ1)
  a di-trans,poly-cis-dolichyl beta-D-mannosyl phosphate + L-seryl-[protein] = 3-O-(alpha-D-mannosyl)-L-seryl-[protein] + a di-trans,poly-cis-dolichyl phosphate + H(+) [RHEA:17377]
  a di-trans,poly-cis-dolichyl beta-D-mannosyl phosphate + L-threonyl-[protein] = 3-O-(alpha-D-mannosyl)-L-threonyl-[protein] + a di-trans,poly-cis-dolichyl phosphate + H(+) [RHEA:53396]
Member: N-acetyllactosamine synthase (EC 2.4.1.90). Genes: si:dkey-199f5.8 (A0A6P7KSH0), b4galt2 (A0A6P7KVP3), LOC114854399 (A0A6P7MF46), LOC114864147 (A0A6P7NL68), LOC114864146 (A0A6P7NRI7), b4galt4 (A0A6P7PGN2), LOC114869532 (A0A6P7PLT0)
  N-acetyl-D-glucosamine + UDP-alpha-D-galactose = beta-D-galactosyl-(1->4)-N-acetyl-D-glucosamine + UDP + H(+) [RHEA:17745]
Member: N-acetyllactosamine synthase (EC 2.4.1.90); neolactotriaosylceramide beta-1,4-galactosyltransferase (EC 2.4.1.275); beta-N-acetylglucosaminylglycopeptide beta-1,4-galactosyltransferase (EC 2.4.1.38). Genes: b4galt3 (A0A6P7MVM0)
  N-acetyl-D-glucosamine + UDP-alpha-D-galactose = beta-D-galactosyl-(1->4)-N-acetyl-D-glucosamine + UDP + H(+) [RHEA:17745]
  a beta-D-GlcNAc-(1->3)-beta-D-Gal-(1->4)-beta-D-Glc-(1<->1)-Cer(d18:1(4E)) + UDP-alpha-D-galactose = a neolactoside nLc4Cer(d18:1(4E)) + UDP + H(+) [RHEA:31499]
  an N-acetyl-beta-D-glucosaminyl derivative + UDP-alpha-D-galactose = a beta-D-galactosyl-(1->4)-N-acetyl-beta-D-glucosaminyl derivative + UDP + H(+) [RHEA:22932]
  a beta-D-glucosylceramide + UDP-alpha-D-galactose = a beta-D-galactosyl-(1->4)-beta-D-glucosyl-(1<->1)-ceramide + UDP + H(+) [RHEA:62552]
  a neolactoside IV(3)-beta-GlcNAc-nLc4Cer + UDP-alpha-D-galactose = a neolactoside nLc6Cer + UDP + H(+) [RHEA:62548]
Member: N-acetylglucosaminyl-proteoglycan 4-beta-glucuronosyltransferase (EC 2.4.1.225); glucuronosyl-N-acetylglucosaminyl-proteoglycan 4-alpha-N-acetylglucosaminyltransferase (EC 2.4.1.224). Genes: LOC114843138 (A0A6P7KRK8), LOC114849466 (A0A6P7LRA8), ext1c (A0A6P7NVE6), ext1b (A0A6P7P126)
  3-O-{alpha-D-GlcNAc-[(1->4)-beta-D-GlcA-(1->4)-alpha-D-GlcNAc](n)-(1->4)-beta-D-GlcA-(1->3)-beta-D-Gal-(1->3)-beta-D-Gal-(1->4)-beta-D-Xyl}-L-seryl-[protein] + UDP-alpha-D-glucuronate = 3-O-{[(1->4)-beta-D-GlcA-(1->4)-alpha-D-GlcNAc](n+1)-(1->4)-beta-D-GlcA-(1->3)-beta-D-Gal-(1->3)-beta-D-Gal-(1->4)-beta-D-Xyl}-L-seryl-[protein] + UDP + H(+) [RHEA:20908]
  3-O-{[(1->4)-beta-D-GlcA-(1->4)-alpha-D-GlcNAc](n)-(1->4)-beta-D-GlcA-(1->3)-beta-D-Gal-(1->3)-beta-D-Gal-(1->4)-beta-D-Xyl}-L-seryl-[protein] + UDP-N-acetyl-alpha-D-glucosamine = 3-O-{alpha-D-GlcNAc-[(1->4)-beta-D-GlcA-(1->4)-alpha-D-GlcNAc](n)-(1->4)-beta-D-GlcA-(1->3)-beta-D-Gal-(1->3)-beta-D-Gal-(1->4)-beta-D-Xyl}-L-seryl-[protein] + UDP + H(+) [RHEA:16213]
Member: dolichyl-phosphate beta-D-mannosyltransferase (EC 2.4.1.83). Genes: dpm1 (A0A6P7N432)
  a di-trans,poly-cis-dolichyl phosphate + GDP-alpha-D-mannose = a di-trans,poly-cis-dolichyl beta-D-mannosyl phosphate + GDP [RHEA:21184]
Member: dolichyl-diphosphooligosaccharide--protein glycotransferase (EC 2.4.99.18). Genes: LOC114843687 (A0A6P7KV60), LOC114865289 (A0A6P7NVX4), stt3a (A0A6P7PG91)
  a di-trans,poly-cis-dolichyl diphosphooligosaccharide + L-asparaginyl-[protein] = N(4)-(oligosaccharide-(1->4)-N-acetyl-beta-D-glucosaminyl-(1->4)-N-acetyl-beta-D-glucosaminyl)-L-asparaginyl-[protein] + a di-trans,poly-cis-dolichyl diphosphate + H(+) [RHEA:22980]
Member: galactosylgalactosylxylosylprotein 3-beta-glucuronosyltransferase (EC 2.4.1.135). Genes: b3gat3 (A0A6P7LB25), b3gat1a (A0A6P7P1Z4), b3gat2 (A0A6P7PDN5), b3gat1b (A0A6P7PGL5)
  3-O-(beta-D-galactosyl-(1->3)-beta-D-galactosyl-(1->4)-beta-D-xylosyl)-L-seryl-[protein] + UDP-alpha-D-glucuronate = 3-O-(beta-D-GlcA-(1->3)-beta-D-Gal-(1->3)-beta-D-Gal-(1->4)-beta-D-Xyl)-L-seryl-[protein] + UDP + H(+) [RHEA:24168]
Member: GDP-Man:Man2GlcNAc2-PP-dolichol alpha-1,6-mannosyltransferase (EC 2.4.1.257); GDP-Man:Man1GlcNAc2-PP-dolichol alpha-1,3-mannosyltransferase (EC 2.4.1.132). Genes: alg2 (A0A6P7KTU4)
  an alpha-D-Man-(1->3)-beta-D-Man-(1->4)-beta-D-GlcNAc-(1->4)-alpha-D-GlcNAc-diphospho-di-trans,poly-cis-dolichol + GDP-alpha-D-mannose = an alpha-D-Man-(1->3)-[alpha-D-Man-(1->6)]-beta-D-Man-(1->4)-beta-D-GlcNAc-(1->4)-alpha-D-GlcNAc-diphospho-di-trans,poly-cis-dolichol + GDP + H(+) [RHEA:29519]
  a beta-D-Man-(1->4)-beta-D-GlcNAc-(1->4)-alpha-D-GlcNAc-diphospho-di-trans,poly-cis-dolichol + GDP-alpha-D-mannose = an alpha-D-Man-(1->3)-beta-D-Man-(1->4)-beta-D-GlcNAc-(1->4)-alpha-D-GlcNAc-diphospho-di-trans,poly-cis-dolichol + GDP + H(+) [RHEA:29515]
  a beta-D-Man-(1->4)-beta-D-GlcNAc-(1->4)-alpha-D-GlcNAc-diphospho-di-trans,poly-cis-dolichol + GDP-alpha-D-mannose = an alpha-D-Man-(1->6)-beta-D-Man-(1->4)-beta-D-GlcNAc-(1->4)-alpha-D-GlcNAc-diphospho-di-trans,poly-cis-dolichol + GDP + H(+) [RHEA:79023]
  an alpha-D-Man-(1->6)-beta-D-Man-(1->4)-beta-D-GlcNAc-(1->4)-alpha-D-GlcNAc-diphospho-di-trans,poly-cis-dolichol + GDP-alpha-D-mannose = an alpha-D-Man-(1->3)-[alpha-D-Man-(1->6)]-beta-D-Man-(1->4)-beta-D-GlcNAc-(1->4)-alpha-D-GlcNAc-diphospho-di-trans,poly-cis-dolichol + GDP + H(+) [RHEA:79027]
Member: GDP-Man:Man3GlcNAc2-PP-dolichol alpha-1,2-mannosyltransferase (EC 2.4.1.131). Genes: LOC114846718 (A0A6P7LAF7), alg11 (A0A6P7PCU0)
  an alpha-D-Man-(1->3)-[alpha-D-Man-(1->6)]-beta-D-Man-(1->4)-beta-D-GlcNAc-(1->4)-alpha-D-GlcNAc-diphospho-di-trans,poly-cis-dolichol + 2 GDP-alpha-D-mannose = an alpha-D-Man-(1->2)-alpha-D-Man-(1->2)-alpha-D-Man-(1->3)-[alpha-D-Man-(1->6)]-beta-D-Man-(1->4)-beta-D-GlcNAc-(1->4)-alpha-D-GlcNAc-diphospho-di-trans,poly-cis-dolichol + 2 GDP + 2 H(+) [RHEA:29523]
Member: dolichyl-P-Man:Man5GlcNAc2-PP-dolichol alpha-1,3-mannosyltransferase (EC 2.4.1.258). Genes: alg3 (A0A6P7L105)
  an alpha-D-Man-(1->2)-alpha-D-Man-(1->2)-alpha-D-Man-(1->3)-[alpha-D-Man-(1->6)]-beta-D-Man-(1->4)-beta-D-GlcNAc-(1->4)-alpha-D-GlcNAc-diphospho-di-trans,poly-cis-dolichol + a di-trans,poly-cis-dolichyl beta-D-mannosyl phosphate = an alpha-D-Man-(1->2)-alpha-D-Man-(1->2)-alpha-D-Man-(1->3)-[alpha-D-Man-(1->3)-alpha-D-Man-(1->6)]-beta-D-Man-(1->4)-beta-D-GlcNAc-(1->4)-alpha-D-GlcNAc-diphospho-di-trans,poly-cis-dolichol + a di-trans,poly-cis-dolichyl phosphate + H(+) [RHEA:29527]
Member: dolichyl-P-Glc:Man9GlcNAc2-PP-dolichol alpha-1,3-glucosyltransferase (EC 2.4.1.267). Genes: alg6 (A0A6P7M8P6)
  an alpha-D-Man-(1->2)-alpha-D-Man-(1->2)-alpha-D-Man-(1->3)-[alpha-D-Man-(1->2)-alpha-D-Man-(1->3)-[alpha-D-Man-(1->2)-alpha-D-Man-(1->6)]-alpha-D-Man-(1->6)]-beta-D-Man-(1->4)-beta-D-GlcNAc-(1->4)-alpha-D-GlcNAc-diphospho-di-trans,poly-cis-dolichol + a di-trans,poly-cis-dolichyl beta-D-glucosyl phosphate = an alpha-D-Glc-(1->3)-alpha-D-Man-(1->2)-alpha-D-Man-(1->2)-alpha-D-Man-(1->3)-[alpha-D-Man-(1->2)-alpha-D-Man-(1->3)-[alpha-D-Man-(1->2)-alpha-D-Man-(1->6)]-alpha-D-Man-(1->6)]-beta-D-Man-(1->4)-beta-D-GlcNAc-(1->4)-alpha-D-GlcNAc-diphospho-di-trans,poly-cis-dolichol + a di-trans,poly-cis-dolichyl phosphate + H(+) [RHEA:30635]
Member: glucosylceramide beta-1,4-galactosyltransferase (EC 2.4.1.274). Genes: b4galt5 (A0A6P7MWZ0)
  a beta-D-glucosyl-(1<->1')-N-acylsphing-4-enine + UDP-alpha-D-galactose = a beta-D-Gal-(1->4)-beta-D-Glc-(1<->1)-Cer(d18:1(4E)) + UDP + H(+) [RHEA:31495]
Member: protein O-mannose beta-1,4-N-acetylglucosaminyltransferase (EC 2.4.1.312). Genes: pomgnt2 (A0A6P7KSH5)
  3-O-(alpha-D-mannosyl)-L-threonyl-[protein] + UDP-N-acetyl-alpha-D-glucosamine = 3-O-(N-acetyl-beta-D-glucosaminyl-(1->4)-alpha-D-mannosyl)-L-threonyl-[protein] + UDP + H(+) [RHEA:37663]
Member. Genes: b4gat1 (A0A6P7L349)
  3-O-[beta-D-Xyl-(1->4)-Rib-ol-P-Rib-ol-P-3-beta-D-GalNAc-(1->3)-beta-D-GlcNAc-(1->4)-(O-6-P-alpha-D-Man)]-Thr-[protein] + UDP-alpha-D-glucuronate = 3-O-[beta-D-GlcA-(1->3)-beta-D-Xyl-(1->4)-Rib-ol-P-Rib-ol-P-3-beta-D-GalNAc-(1->3)-beta-D-GlcNAc-(1->4)-(O-6-P-alpha-D-Man)]-Thr-[protein] + UDP + H(+) [RHEA:46860]
Member: polypeptide N-acetylgalactosaminyltransferase (EC 2.4.1.41). Genes: galnt3 (A0A6P7LC49), galnt16 (A0A6P7LLL9), galnt2 (A0A6P7M319), galnt11 (A0A6P7MBN2), galnt6 (A0A6P7N169), LOC114869446 (A0A6P7PRY0)
  L-threonyl-[protein] + UDP-N-acetyl-alpha-D-galactosamine = a 3-O-[N-acetyl-alpha-D-galactosaminyl]-L-threonyl-[protein] + UDP + H(+) [RHEA:52424]
  L-seryl-[protein] + UDP-N-acetyl-alpha-D-galactosamine = a 3-O-[N-acetyl-alpha-D-galactosaminyl]-L-seryl-[protein] + UDP + H(+) [RHEA:23956]
Member: ditrans,polycis-polyprenyl diphosphate synthase [(2E,6E)-farnesyl diphosphate specific] (EC 2.5.1.87). Genes: nus1 (A0A6P7LS88)
  n isopentenyl diphosphate + (2E,6E)-farnesyl diphosphate = a di-trans,poly-cis-polyprenyl diphosphate + n diphosphate [RHEA:53008]
Member: dolichyl-phosphate-mannose--protein mannosyltransferase (EC 2.4.1.109). Genes: pomt1 (A0A6P7NLV1)
  a di-trans,poly-cis-dolichyl beta-D-mannosyl phosphate + L-threonyl-[protein] = 3-O-(alpha-D-mannosyl)-L-threonyl-[protein] + a di-trans,poly-cis-dolichyl phosphate + H(+) [RHEA:53396]
  a di-trans,poly-cis-dolichyl beta-D-mannosyl phosphate + L-seryl-[protein] = 3-O-(alpha-D-mannosyl)-L-seryl-[protein] + a di-trans,poly-cis-dolichyl phosphate + H(+) [RHEA:17377]
Member: D-ribitol-5-phosphate cytidylyltransferase (EC 2.7.7.40). Genes: crppa (A0A6P7KY00)
  D-ribulose 5-phosphate + CTP + H(+) = CDP-D-ribulose + diphosphate [RHEA:53612]
  D-ribitol 5-phosphate + CTP + H(+) = CDP-L-ribitol + diphosphate [RHEA:12456]
  D-ribose 5-phosphate + CTP + H(+) = CDP-D-ribose + diphosphate [RHEA:53872]
Member. Genes: pomgnt1 (A0A6P7MD16)
  3-O-(alpha-D-mannosyl)-L-threonyl-[protein] + UDP-N-acetyl-alpha-D-glucosamine = 3-O-(N-acetyl-beta-D-glucosaminyl-(1->2)-alpha-D-mannosyl)-L-threonyl-[protein] + UDP + H(+) [RHEA:54128]
Member. Genes: LOC114846350 (A0A6P7L9A6)
  an N-acetyl-alpha-neuraminyl-(2->3)-beta-D-galactosyl-(1->4)-N-acetyl-beta-D-glucosaminyl derivative + GDP-beta-L-fucose = an alpha-Neu5Ac-(2->3)-beta-D-Gal-(1->4)-[alpha-L-Fuc-(1->3)]-beta-D-GlcNAc derivative + GDP + H(+) [RHEA:56076]
Member: 4-galactosyl-N-acetylglucosaminide 3-alpha-L-fucosyltransferase (EC 2.4.1.152). Genes: fut9a (A0A6P7LIG3)
  an N-acetyl-alpha-neuraminyl-(2->3)-beta-D-galactosyl-(1->4)-N-acetyl-beta-D-glucosaminyl derivative + GDP-beta-L-fucose = an alpha-Neu5Ac-(2->3)-beta-D-Gal-(1->4)-[alpha-L-Fuc-(1->3)]-beta-D-GlcNAc derivative + GDP + H(+) [RHEA:56076]
  a beta-D-galactosyl-(1->4)-N-acetyl-beta-D-glucosaminyl derivative + GDP-beta-L-fucose = a beta-D-galactosyl-(1->4)-[alpha-L-fucosyl-(1->3)]-N-acetyl-beta-D-glucosaminyl derivative + GDP + H(+) [RHEA:14257]
  a neolactoside nLc4Cer + GDP-beta-L-fucose = a neolactoside III(3)-alpha-Fuc-nLc4Cer + GDP + H(+) [RHEA:48376]
  an alpha-Neu5Ac-(2->3)-beta-D-Gal-(1->4)-beta-D-GlcNAc-(1->3)-beta-D-Gal-(1->4)-beta-D-GlcNAc derivative + GDP-beta-L-fucose = an alpha-Neu5Ac-(2->3)-beta-D-Gal-(1->4)-beta-D-GlcNAc-(1->3)-beta-D-Gal-(1->4)-[alpha-L-Fuc-(1->3)]-beta-D-GlcNAc derivative + GDP + H(+) [RHEA:68044]
  alpha-N-glycoloylneuraminosyl-(2->3)-beta-D-galactosyl-(1->4)-N-acetyl-beta-D-glucosaminyl-(1->3)-beta-D-galactosyl-(1->4)-N-acetyl-beta-D-glucosaminyl-(1->3)-beta-D-galactosyl-(1->4)-beta-D-glucosyl-(1<->1')-ceramide + GDP-beta-L-fucose = alpha-N-glycoloylneuraminosyl-(2->3)-beta-D-galactosyl-(1->4)-N-acetyl-beta-D-glucosaminyl-(1->3)-beta-D-galactosyl-(1->4)-[alpha-L-fucosyl-(1->3)]-N-acetyl-beta-D-glucosaminyl-(1->3)-beta-D-galactosyl-(1->4)-beta-D-glucosyl-(1<->1')-ceramide + GDP + H(+) [RHEA:48388]
  an alpha-L-Fuc-(1->2)-beta-D-Gal-(1->4)-beta-D-GlcNAc derivative + GDP-beta-L-fucose = an alpha-L-Fuc-(1->2)-beta-D-Gal-(1->4)-[alpha-L-Fuc-(1->3)]-beta-D-GlcNAc derivative + GDP + H(+) [RHEA:77191]
  beta-D-Gal-(1->4)-beta-D-GlcNAc-(1->3)-beta-D-Gal-(1->4)-D-Glc + GDP-beta-L-fucose = beta-D-Gal-(1->4)-[alpha-L-Fuc-(1->3)]-beta-D-GlcNAc-(1->3)-beta-D-Gal-(1->4)-D-Glc + GDP + H(+) [RHEA:77187]
  alpha-D-galactosyl-(1->3)-beta-D-galactosyl-(1->4)-N-acetyl-beta-D-glucosaminyl-(1->3)-beta-D-galactosyl-(1->4)-beta-D-glucosyl-(1<->1')-ceramide + GDP-beta-L-fucose = a neolactoside IV(3)-alpha-Gal,III(3)-alpha-Fuc-nLc4Cer + GDP + H(+) [RHEA:48380]
Member: 4-galactosyl-N-acetylglucosaminide 3-alpha-L-fucosyltransferase (EC 2.4.1.152). Genes: fut9a (A0A8M1H988)
  an N-acetyl-alpha-neuraminyl-(2->3)-beta-D-galactosyl-(1->4)-N-acetyl-beta-D-glucosaminyl derivative + GDP-beta-L-fucose = an alpha-Neu5Ac-(2->3)-beta-D-Gal-(1->4)-[alpha-L-Fuc-(1->3)]-beta-D-GlcNAc derivative + GDP + H(+) [RHEA:56076]
  a beta-D-galactosyl-(1->4)-N-acetyl-beta-D-glucosaminyl derivative + GDP-beta-L-fucose = a beta-D-galactosyl-(1->4)-[alpha-L-fucosyl-(1->3)]-N-acetyl-beta-D-glucosaminyl derivative + GDP + H(+) [RHEA:14257]
  a neolactoside nLc4Cer + GDP-beta-L-fucose = a neolactoside III(3)-alpha-Fuc-nLc4Cer + GDP + H(+) [RHEA:48376]
  an alpha-Neu5Ac-(2->3)-beta-D-Gal-(1->4)-beta-D-GlcNAc-(1->3)-beta-D-Gal-(1->4)-beta-D-GlcNAc derivative + GDP-beta-L-fucose = an alpha-Neu5Ac-(2->3)-beta-D-Gal-(1->4)-beta-D-GlcNAc-(1->3)-beta-D-Gal-(1->4)-[alpha-L-Fuc-(1->3)]-beta-D-GlcNAc derivative + GDP + H(+) [RHEA:68044]
  an alpha-L-Fuc-(1->2)-beta-D-Gal-(1->4)-beta-D-GlcNAc derivative + GDP-beta-L-fucose = an alpha-L-Fuc-(1->2)-beta-D-Gal-(1->4)-[alpha-L-Fuc-(1->3)]-beta-D-GlcNAc derivative + GDP + H(+) [RHEA:77191]
  alpha-N-glycoloylneuraminosyl-(2->3)-beta-D-galactosyl-(1->4)-N-acetyl-beta-D-glucosaminyl-(1->3)-beta-D-galactosyl-(1->4)-N-acetyl-beta-D-glucosaminyl-(1->3)-beta-D-galactosyl-(1->4)-beta-D-glucosyl-(1<->1')-ceramide + GDP-beta-L-fucose = alpha-N-glycoloylneuraminosyl-(2->3)-beta-D-galactosyl-(1->4)-N-acetyl-beta-D-glucosaminyl-(1->3)-beta-D-galactosyl-(1->4)-[alpha-L-fucosyl-(1->3)]-N-acetyl-beta-D-glucosaminyl-(1->3)-beta-D-galactosyl-(1->4)-beta-D-glucosyl-(1<->1')-ceramide + GDP + H(+) [RHEA:48388]
  beta-D-Gal-(1->4)-beta-D-GlcNAc-(1->3)-beta-D-Gal-(1->4)-D-Glc + GDP-beta-L-fucose = beta-D-Gal-(1->4)-[alpha-L-Fuc-(1->3)]-beta-D-GlcNAc-(1->3)-beta-D-Gal-(1->4)-D-Glc + GDP + H(+) [RHEA:77187]
  alpha-D-galactosyl-(1->3)-beta-D-galactosyl-(1->4)-N-acetyl-beta-D-glucosaminyl-(1->3)-beta-D-galactosyl-(1->4)-beta-D-glucosyl-(1<->1')-ceramide + GDP-beta-L-fucose = a neolactoside IV(3)-alpha-Gal,III(3)-alpha-Fuc-nLc4Cer + GDP + H(+) [RHEA:48380]
Member. Genes: uggt2 (A0A6P7LFB1), uggt1 (A0A6P7LM82)
  N(4)-(alpha-D-Man-(1->2)-alpha-D-Man-(1->2)-alpha-D-Man-(1->3)-[alpha-D-Man-(1->2)-alpha-D-Man-(1->3)-[alpha-D-Man-(1->2)-alpha-D-Man-(1->6)]-alpha-D-Man-(1->6)]-beta-D-Man-(1->4)-beta-D-GlcNAc-(1->4)-beta-D-GlcNAc)-L-asparaginyl-[protein] (N-glucan mannose isomer 9A1,2,3B1,2,3) + UDP-alpha-D-glucose = N(4)-(alpha-D-Glc-(1->3)-alpha-D-Man-(1->2)-alpha-D-Man-(1->2)-alpha-D-Man-(1->3)-[alpha-D-Man-(1->2)-alpha-D-Man-(1->3)-[alpha-D-Man-(1->2)-alpha-D-Man-(1->6)]-alpha-D-Man-(1->6)]-beta-D-Man-(1->4)-beta-D-GlcNAc-(1->4)-beta-D-GlcNAc)-L-asparaginyl-[protein] + UDP + H(+) [RHEA:61304]
Member: peptide-O-fucosyltransferase (EC 2.4.1.221). Genes: pofut1 (A0A6P7N384)
  L-seryl-[protein] + GDP-beta-L-fucose = 3-O-(alpha-L-fucosyl)-L-seryl-[protein] + GDP + H(+) [RHEA:63644]
  L-threonyl-[protein] + GDP-beta-L-fucose = 3-O-(alpha-L-fucosyl)-L-threonyl-[protein] + GDP + H(+) [RHEA:70491]
Member: peptide-O-fucosyltransferase (EC 2.4.1.221). Genes: pofut1 (A0A6P7N476), fut11 (A0A6P7NMU2), LOC114867102 (A0A6P7P5H3)
  L-threonyl-[protein] + GDP-beta-L-fucose = 3-O-(alpha-L-fucosyl)-L-threonyl-[protein] + GDP + H(+) [RHEA:70491]
  L-seryl-[protein] + GDP-beta-L-fucose = 3-O-(alpha-L-fucosyl)-L-seryl-[protein] + GDP + H(+) [RHEA:63644]
Member: peptide-O-fucosyltransferase (EC 2.4.1.221); 4-galactosyl-N-acetylglucosaminide 3-alpha-L-fucosyltransferase (EC 2.4.1.152). Genes: LOC114868122 (A0A6P7PAQ6), LOC114868123 (A0A6P7PDK3)
  L-threonyl-[protein] + GDP-beta-L-fucose = 3-O-(alpha-L-fucosyl)-L-threonyl-[protein] + GDP + H(+) [RHEA:70491]
  L-seryl-[protein] + GDP-beta-L-fucose = 3-O-(alpha-L-fucosyl)-L-seryl-[protein] + GDP + H(+) [RHEA:63644]
  an N-acetyl-alpha-neuraminyl-(2->3)-beta-D-galactosyl-(1->4)-N-acetyl-beta-D-glucosaminyl derivative + GDP-beta-L-fucose = an alpha-Neu5Ac-(2->3)-beta-D-Gal-(1->4)-[alpha-L-Fuc-(1->3)]-beta-D-GlcNAc derivative + GDP + H(+) [RHEA:56076]
  a beta-D-galactosyl-(1->4)-N-acetyl-beta-D-glucosaminyl derivative + GDP-beta-L-fucose = a beta-D-galactosyl-(1->4)-[alpha-L-fucosyl-(1->3)]-N-acetyl-beta-D-glucosaminyl derivative + GDP + H(+) [RHEA:14257]
  an alpha-Neu5Ac-(2->3)-beta-D-Gal-(1->4)-beta-D-GlcNAc-(1->3)-beta-D-Gal-(1->4)-beta-D-GlcNAc derivative + GDP-beta-L-fucose = an alpha-Neu5Ac-(2->3)-beta-D-Gal-(1->4)-beta-D-GlcNAc-(1->3)-beta-D-Gal-(1->4)-[alpha-L-Fuc-(1->3)]-beta-D-GlcNAc derivative + GDP + H(+) [RHEA:68044]
  an alpha-Neu5Ac-(2->3)-beta-D-Gal-(1->4)-beta-D-GlcNAc6S derivative + GDP-beta-L-fucose = an alpha-Neu5Ac-(2->3)-beta-D-Gal-(1->4)-[alpha-L-Fuc-(1->3)]-beta-D-GlcNAc6S derivative + GDP + H(+) [RHEA:62004]
Member: polyprenal reductase (EC 1.3.1.94); 3-oxo-5alpha-steroid 4-dehydrogenase (NADP(+)) (EC 1.3.1.22). Genes: srd5a3 (A0A6P7M4I0)
  a di-trans,poly-cis-dolichal + NADP(+) = a di-trans,poly-cis-polyprenal + NADPH + H(+) [RHEA:80727]
  a 3-oxo-5alpha-steroid + NADP(+) = a 3-oxo-Delta(4)-steroid + NADPH + H(+) [RHEA:54384]
  17beta-hydroxy-5alpha-androstan-3-one + NADP(+) = testosterone + NADPH + H(+) [RHEA:50820]
  androst-4-ene-3,17-dione + NADPH + H(+) = 5alpha-androstan-3,17-dione + NADP(+) [RHEA:50816]
Other members. Genes: galnt1 (A0A6P7KMZ4), dad1 (A0A6P7L113), tmtc4 (A0A6P7LF73), galnt13 (A0A6P7LFE7), LOC114847519 (A0A6P7LHN1), LOC114849593 (A0A6P7LT17), mgat2 (A0A6P7LU06), galnt7 (A0A6P7LWD3), galnt18b (A0A6P7LZR5), tusc3 (A0A6P7MJM0), rpn2 (A0A6P7ML11), rpn1 (A0A6P7MLP0), LOC114856774 (A0A6P7MN97), tmtc2b (A0A6P7MQT7), LOC114856947 (A0A6P7MQY4), LOC114856957 (A0A6P7MR07), tmtc3 (A0A6P7MSL6), ddost (A0A6P7N1B4), tmtc1 (A0A6P7N9I5), galnt9 (A0A6P7NCF6), tmtc2a (A0A6P7NH43), LOC114863171 (A0A6P7NJ23), ogt.1 (A0A6P7NLL0), magt1 (A0A6P7NMP8), galnt12 (A0A6P7NT03), dpm3 (A0A6P7NYB2), LOC114865760 (A0A6P7NYE0), poc1bl (A0A6P7NYL3), dpm2 (A0A6P7P0L6), galnt17 (A0A6P7P317), alg8 (A0A6P7P899), ostc (A0A6P7PSK1), alg9 (A0A6P7PV74)
